Organism: Pseudidiomarina planktonica. Proteins placed by automatic annotation (unreviewed entries).

Sub-pathway: dUMP from dCTP (dUTP route)
Step 1 of 2: dCTP deaminase (EC 3.5.4.13). Genes: dcd (SAMN06297229_1122, A0A1Y6EX61)
  dCTP + H2O + H(+) = dUTP + NH4(+) [RHEA:22680]
Step 2 of 2: dUTP diphosphatase (EC 3.6.1.23). Genes: dut (SAMN06297229_0288, A0A1Y6EG63)
  dUTP + H2O = dUMP + diphosphate + H(+) [RHEA:10248]

Pathway: dUMP biosynthesis (pyrimidine metabolism) in Pseudidiomarina planktonica.
